A KEGG organism pathway
Organism: Apilactobacillus apinorum (Prokaryotes > Bacteria > Bacilli > Apilactobacillus)
Genes are placed on KEGG's reference pathway by orthology. The organism may not use every step.

## Reaction sequence 1
1) Acetyl-[acyl-carrier protein] + Malonyl-[acyl-carrier protein] => Acetoacetyl-[acp]. Acetyl-[acyl-carrier protein] + Malonyl-[acyl-carrier protein] <=> Acetoacetyl-[acp] + CO2 + Acyl-carrier protein (R04355, EC 2.3.1.179). Catalysed by 3-oxoacyl-[acyl-carrier-protein] synthase II: AAPFHON13_12000.
2) Acetoacetyl-[acp] <=> (3R)-3-Hydroxybutanoyl-[acyl-carrier protein]. (3R)-3-Hydroxybutanoyl-[acyl-carrier protein] + NADP+ <=> Acetoacetyl-[acp] + NADPH + H+ (R04533, EC 1.1.1.100). Catalysed by 3-oxoacyl-[acyl-carrier protein] reductase: AAPFHON13_12090.
3) (3R)-3-Hydroxybutanoyl-[acyl-carrier protein] <=> But-2-enoyl-[acyl-carrier protein]. (3R)-3-Hydroxybutanoyl-[acyl-carrier protein] <=> But-2-enoyl-[acyl-carrier protein] + H2O (R04428, EC 4.2.1.59). Catalysed by 3-hydroxyacyl-[acyl-carrier-protein] dehydratase: AAPFHON13_12010, AAPFHON13_12070.
4) But-2-enoyl-[acyl-carrier protein] <=> Butyryl-[acp]. Butyryl-[acp] + NAD+ <=> But-2-enoyl-[acyl-carrier protein] + NADH + H+ (R04429, EC 1.3.1.9). Catalysed by enoyl-[acyl-carrier protein] reductase I: AAPFHON13_12030. Alternatively: Butyryl-[acp] + NADP+ <=> But-2-enoyl-[acyl-carrier protein] + NADPH + H+ (R04430, EC 1.3.1.10). Catalysed by enoyl-[acyl-carrier protein] reductase I: AAPFHON13_12030.
5) Butyryl-[acp] + Malonyl-[acyl-carrier protein] => 3-Oxohexanoyl-[acp]. Butyryl-[acp] + Malonyl-[acyl-carrier protein] <=> 3-Oxohexanoyl-[acp] + CO2 + Acyl-carrier protein (R04952, EC 2.3.1.179). Catalysed by 3-oxoacyl-[acyl-carrier-protein] synthase II: AAPFHON13_12000.
6) 3-Oxohexanoyl-[acp] <=> (3R)-3-Hydroxyhexanoyl-[acyl-carrier protein]. (3R)-3-Hydroxyhexanoyl-[acyl-carrier protein] + NADP+ <=> 3-Oxohexanoyl-[acp] + NADPH + H+ (R04953, EC 1.1.1.100). Catalysed by 3-oxoacyl-[acyl-carrier protein] reductase: AAPFHON13_12090.
7) (3R)-3-Hydroxyhexanoyl-[acyl-carrier protein] <=> trans-Hex-2-enoyl-[acp]. (3R)-3-Hydroxyhexanoyl-[acyl-carrier protein] <=> trans-Hex-2-enoyl-[acp] + H2O (R04954, EC 4.2.1.59). Catalysed by 3-hydroxyacyl-[acyl-carrier-protein] dehydratase: AAPFHON13_12010, AAPFHON13_12070.
8) trans-Hex-2-enoyl-[acp] <=> Hexanoyl-[acp]. Hexanoyl-[acp] + NAD+ <=> trans-Hex-2-enoyl-[acp] + NADH + H+ (R04955, EC 1.3.1.9). Catalysed by enoyl-[acyl-carrier protein] reductase I: AAPFHON13_12030. Alternatively: Hexanoyl-[acp] + NADP+ <=> trans-Hex-2-enoyl-[acp] + NADPH + H+ (R04956, EC 1.3.1.10). Catalysed by enoyl-[acyl-carrier protein] reductase I: AAPFHON13_12030.
9) Hexanoyl-[acp] + Malonyl-[acyl-carrier protein] => 3-Oxooctanoyl-[acp]. Hexanoyl-[acp] + Malonyl-[acyl-carrier protein] <=> 3-Oxooctanoyl-[acp] + CO2 + Acyl-carrier protein (R04957, EC 2.3.1.179). Catalysed by 3-oxoacyl-[acyl-carrier-protein] synthase II: AAPFHON13_12000.
10) 3-Oxooctanoyl-[acp] <=> (3R)-3-Hydroxyoctanoyl-[acyl-carrier protein]. (3R)-3-Hydroxyoctanoyl-[acyl-carrier protein] + NADP+ <=> 3-Oxooctanoyl-[acp] + NADPH + H+ (R04536, EC 1.1.1.100). Catalysed by 3-oxoacyl-[acyl-carrier protein] reductase: AAPFHON13_12090.
11) (3R)-3-Hydroxyoctanoyl-[acyl-carrier protein] <=> trans-Oct-2-enoyl-[acp]. (3R)-3-Hydroxyoctanoyl-[acyl-carrier protein] <=> trans-Oct-2-enoyl-[acp] + H2O (R04537, EC 4.2.1.59). Catalysed by 3-hydroxyacyl-[acyl-carrier-protein] dehydratase: AAPFHON13_12010, AAPFHON13_12070.
12) trans-Oct-2-enoyl-[acp] <=> Octanoyl-[acp]. Octanoyl-[acp] + NAD+ <=> trans-Oct-2-enoyl-[acp] + NADH + H+ (R04958, EC 1.3.1.9). Catalysed by enoyl-[acyl-carrier protein] reductase I: AAPFHON13_12030. Alternatively: Octanoyl-[acp] + NADP+ <=> trans-Oct-2-enoyl-[acp] + NADPH + H+ (R04959, EC 1.3.1.10). Catalysed by enoyl-[acyl-carrier protein] reductase I: AAPFHON13_12030.
13) Octanoyl-[acp] + Malonyl-[acyl-carrier protein] => 3-Oxodecanoyl-[acp]. Octanoyl-[acp] + Malonyl-[acyl-carrier protein] <=> 3-Oxodecanoyl-[acp] + CO2 + Acyl-carrier protein (R04960, EC 2.3.1.179). Catalysed by 3-oxoacyl-[acyl-carrier-protein] synthase II: AAPFHON13_12000.
14) 3-Oxodecanoyl-[acp] <=> (3R)-3-Hydroxydecanoyl-[acyl-carrier protein]. (3R)-3-Hydroxydecanoyl-[acyl-carrier protein] + NADP+ <=> 3-Oxodecanoyl-[acp] + NADPH (R04534, EC 1.1.1.100). Catalysed by 3-oxoacyl-[acyl-carrier protein] reductase: AAPFHON13_12090.
15) (3R)-3-Hydroxydecanoyl-[acyl-carrier protein] <=> trans-Dec-2-enoyl-[acp]. (3R)-3-Hydroxydecanoyl-[acyl-carrier protein] <=> trans-Dec-2-enoyl-[acp] + H2O (R04535, EC 4.2.1.59). Catalysed by 3-hydroxyacyl-[acyl-carrier-protein] dehydratase: AAPFHON13_12010, AAPFHON13_12070.
16) trans-Dec-2-enoyl-[acp] <=> Decanoyl-[acp]. Decanoyl-[acp] + NAD+ <=> trans-Dec-2-enoyl-[acp] + NADH + H+ (R04961, EC 1.3.1.9). Catalysed by enoyl-[acyl-carrier protein] reductase I: AAPFHON13_12030. Alternatively: Decanoyl-[acp] + NADP+ <=> trans-Dec-2-enoyl-[acp] + NADPH + H+ (R04962, EC 1.3.1.10). Catalysed by enoyl-[acyl-carrier protein] reductase I: AAPFHON13_12030.
17) Decanoyl-[acp] + Malonyl-[acyl-carrier protein] => 3-Oxododecanoyl-[acp]. Decanoyl-[acp] + Malonyl-[acyl-carrier protein] <=> 3-Oxododecanoyl-[acp] + CO2 + Acyl-carrier protein (R04963, EC 2.3.1.179). Catalysed by 3-oxoacyl-[acyl-carrier-protein] synthase II: AAPFHON13_12000.
18) 3-Oxododecanoyl-[acp] <=> (3R)-3-Hydroxydodecanoyl-[acyl-carrier protein]. (3R)-3-Hydroxydodecanoyl-[acyl-carrier protein] + NADP+ <=> 3-Oxododecanoyl-[acp] + NADPH + H+ (R04964, EC 1.1.1.100). Catalysed by 3-oxoacyl-[acyl-carrier protein] reductase: AAPFHON13_12090.
19) (3R)-3-Hydroxydodecanoyl-[acyl-carrier protein] <=> trans-Dodec-2-enoyl-[acp]. (3R)-3-Hydroxydodecanoyl-[acyl-carrier protein] <=> trans-Dodec-2-enoyl-[acp] + H2O (R04965, EC 4.2.1.59). Catalysed by 3-hydroxyacyl-[acyl-carrier-protein] dehydratase: AAPFHON13_12010, AAPFHON13_12070.
20) trans-Dodec-2-enoyl-[acp] <=> Dodecanoyl-[acyl-carrier protein]. Dodecanoyl-[acyl-carrier protein] + NAD+ <=> trans-Dodec-2-enoyl-[acp] + NADH + H+ (R04724, EC 1.3.1.9). Catalysed by enoyl-[acyl-carrier protein] reductase I: AAPFHON13_12030. Alternatively: Dodecanoyl-[acyl-carrier protein] + NADP+ <=> trans-Dodec-2-enoyl-[acp] + NADPH + H+ (R04725, EC 1.3.1.10). Catalysed by enoyl-[acyl-carrier protein] reductase I: AAPFHON13_12030.
21) Dodecanoyl-[acyl-carrier protein] + Malonyl-[acyl-carrier protein] => 3-Oxotetradecanoyl-[acp]. Dodecanoyl-[acyl-carrier protein] + Malonyl-[acyl-carrier protein] <=> 3-Oxotetradecanoyl-[acp] + CO2 + Acyl-carrier protein (R04726, EC 2.3.1.179). Catalysed by 3-oxoacyl-[acyl-carrier-protein] synthase II: AAPFHON13_12000.
22) 3-Oxotetradecanoyl-[acp] <=> (3R)-3-Hydroxytetradecanoyl-[acyl-carrier protein]. (3R)-3-Hydroxytetradecanoyl-[acyl-carrier protein] + NADP+ <=> 3-Oxotetradecanoyl-[acp] + NADPH + H+ (R04566, EC 1.1.1.100). Catalysed by 3-oxoacyl-[acyl-carrier protein] reductase: AAPFHON13_12090.
23) (3R)-3-Hydroxytetradecanoyl-[acyl-carrier protein] <=> trans-Tetradec-2-enoyl-[acp]. (3R)-3-Hydroxytetradecanoyl-[acyl-carrier protein] <=> trans-Tetradec-2-enoyl-[acp] + H2O (R04568, EC 4.2.1.59). Catalysed by 3-hydroxyacyl-[acyl-carrier-protein] dehydratase: AAPFHON13_12010, AAPFHON13_12070.
24) trans-Tetradec-2-enoyl-[acp] <=> Tetradecanoyl-[acp]. Tetradecanoyl-[acp] + NAD+ <=> trans-Tetradec-2-enoyl-[acp] + NADH + H+ (R04966, EC 1.3.1.9). Catalysed by enoyl-[acyl-carrier protein] reductase I: AAPFHON13_12030. Alternatively: Tetradecanoyl-[acp] + NADP+ <=> trans-Tetradec-2-enoyl-[acp] + NADPH + H+ (R04967, EC 1.3.1.10). Catalysed by enoyl-[acyl-carrier protein] reductase I: AAPFHON13_12030.
25) Tetradecanoyl-[acp] + Malonyl-[acyl-carrier protein] => 3-Oxohexadecanoyl-[acp]. Tetradecanoyl-[acp] + Malonyl-[acyl-carrier protein] <=> 3-Oxohexadecanoyl-[acp] + CO2 + Acyl-carrier protein (R04968, EC 2.3.1.179). Catalysed by 3-oxoacyl-[acyl-carrier-protein] synthase II: AAPFHON13_12000.
26) 3-Oxohexadecanoyl-[acp] <=> (3R)-3-Hydroxypalmitoyl-[acyl-carrier protein]. (3R)-3-Hydroxypalmitoyl-[acyl-carrier protein] + NADP+ <=> 3-Oxohexadecanoyl-[acp] + NADPH + H+ (R04543, EC 1.1.1.100). Catalysed by 3-oxoacyl-[acyl-carrier protein] reductase: AAPFHON13_12090.
27) (3R)-3-Hydroxypalmitoyl-[acyl-carrier protein] <=> trans-Hexadec-2-enoyl-[acp]. (3R)-3-Hydroxypalmitoyl-[acyl-carrier protein] <=> trans-Hexadec-2-enoyl-[acp] + H2O (R04544, EC 4.2.1.59). Catalysed by 3-hydroxyacyl-[acyl-carrier-protein] dehydratase: AAPFHON13_12010, AAPFHON13_12070.
28) trans-Hexadec-2-enoyl-[acp] <=> Hexadecanoyl-[acp]. Hexadecanoyl-[acp] + NAD+ <=> trans-Hexadec-2-enoyl-[acp] + NADH + H+ (R04969, EC 1.3.1.9). Catalysed by enoyl-[acyl-carrier protein] reductase I: AAPFHON13_12030. Alternatively: Hexadecanoyl-[acp] + NADP+ <=> trans-Hexadec-2-enoyl-[acp] + NADPH + H+ (R04970, EC 1.3.1.10). Catalysed by enoyl-[acyl-carrier protein] reductase I: AAPFHON13_12030.

## Reaction sequence 2 (genes listed for only part of it)
1) Acetyl-CoA <=> Malonyl-CoA. ATP + Acetyl-CoA + HCO3- <=> ADP + Orthophosphate + Malonyl-CoA (R00742, EC 6.4.1.2). Catalysed by acetyl-CoA carboxylase, biotin carboxylase subunit: AAPFHON13_12060; acetyl-CoA carboxylase carboxyl transferase subunit alpha: AAPFHON13_12040; acetyl-CoA carboxylase carboxyl transferase subunit beta: AAPFHON13_12050; acetyl-CoA carboxylase biotin carboxyl carrier protein: AAPFHON13_12080.
2) Malonyl-CoA => Malonyl-[acyl-carrier protein]. Malonyl-CoA + Acyl-carrier protein <=> CoA + Malonyl-[acyl-carrier protein] (R01626, EC 2.3.1.39). Catalysed by [acyl-carrier-protein] S-malonyltransferase: AAPFHON13_12100.
3) From the substrate of step 1: Acetyl-CoA => Acetyl-[acyl-carrier protein]. Reaction R01624. No gene is listed for this step.
4) Acetyl-[acyl-carrier protein] + Malonyl-[acyl-carrier protein] => Acetoacetyl-[acp]. Reaction R04355 (AAPFHON13_12000), as in step 1 of reaction sequence 1.
- Alternative to steps 3-4: Acetyl-CoA + Malonyl-[acyl-carrier protein] => Acetoacetyl-[acp]. Acetyl-CoA + Malonyl-[acyl-carrier protein] <=> Acetoacetyl-[acp] + CoA + CO2 (R10707, EC 2.3.1.180). Catalysed by 3-oxoacyl-[acyl-carrier-protein] synthase III: AAPFHON13_12120.

## Further reactions
- Acyl-[acyl-carrier protein] + Malonyl-[acyl-carrier protein] => 3-Oxoacyl-[acyl-carrier protein]. Acyl-[acyl-carrier protein] + Malonyl-[acyl-carrier protein] <=> 3-Oxoacyl-[acyl-carrier protein] + CO2 + Acyl-carrier protein (R02768, EC 2.3.1.179). Catalysed by 3-oxoacyl-[acyl-carrier-protein] synthase II: AAPFHON13_12000.
- 3-Oxoacyl-[acyl-carrier protein] <=> (3R)-3-Hydroxyacyl-[acyl-carrier protein]. (3R)-3-Hydroxyacyl-[acyl-carrier protein] + NADP+ <=> 3-Oxoacyl-[acyl-carrier protein] + NADPH + H+ (R02767, EC 1.1.1.100). Catalysed by 3-oxoacyl-[acyl-carrier protein] reductase: AAPFHON13_12090.
- (3R)-3-Hydroxyacyl-[acyl-carrier protein] <=> trans-2,3-Dehydroacyl-[acyl-carrier protein]. (3R)-3-Hydroxyacyl-[acyl-carrier protein] <=> trans-2,3-Dehydroacyl-[acyl-carrier protein] + H2O (R10208, EC 4.2.1.59). Catalysed by 3-hydroxyacyl-[acyl-carrier-protein] dehydratase: AAPFHON13_12010, AAPFHON13_12070.
- trans-2,3-Dehydroacyl-[acyl-carrier protein] <=> Acyl-[acyl-carrier protein]. Acyl-[acyl-carrier protein] + NAD+ <=> trans-2,3-Dehydroacyl-[acyl-carrier protein] + NADH + H+ (R01403, EC 1.3.1.9). Catalysed by enoyl-[acyl-carrier protein] reductase I: AAPFHON13_12030.
- trans-2,3-Dehydroacyl-[acyl-carrier protein] <=> Acyl-[acyl-carrier protein]. Acyl-[acyl-carrier protein] + NADP+ <=> trans-2,3-Dehydroacyl-[acyl-carrier protein] + NADPH + H+ (R01404, EC 1.3.1.10). Catalysed by enoyl-[acyl-carrier protein] reductase I: AAPFHON13_12030.
- Hexadecanoyl-[acp] + Malonyl-[acyl-carrier protein] => 3-Oxostearoyl-[acp]. Hexadecanoyl-[acp] + Malonyl-[acyl-carrier protein] <=> 3-Oxostearoyl-[acp] + Acyl-carrier protein + CO2 (R07762, EC 2.3.1.179). Catalysed by 3-oxoacyl-[acyl-carrier-protein] synthase II: AAPFHON13_12000.
- 3-Oxostearoyl-[acp] <=> (3R)-3-Hydroxyoctadecanoyl-[acyl-carrier protein]. 3-Oxostearoyl-[acp] + NADPH + H+ <=> (3R)-3-Hydroxyoctadecanoyl-[acyl-carrier protein] + NADP+ (R07763, EC 1.1.1.100). Catalysed by 3-oxoacyl-[acyl-carrier protein] reductase: AAPFHON13_12090.
- (3R)-3-Hydroxyoctadecanoyl-[acyl-carrier protein] <=> (2E)-Octadecenoyl-[acp]. (3R)-3-Hydroxyoctadecanoyl-[acyl-carrier protein] <=> (2E)-Octadecenoyl-[acp] + H2O (R07764, EC 2.3.1.-, 4.2.1.-). Catalysed by 3-hydroxyacyl-[acyl-carrier-protein] dehydratase: AAPFHON13_12010, AAPFHON13_12070.
- (2E)-Octadecenoyl-[acp] <=> Octadecanoyl-[acyl-carrier protein]. (2E)-Octadecenoyl-[acp] + NADH + H+ <=> Octadecanoyl-[acyl-carrier protein] + NAD+ (R07765, EC 1.3.1.9). Catalysed by enoyl-[acyl-carrier protein] reductase I: AAPFHON13_12030.

## Compounds on the reference map, across all species
Acetyl-CoA; Malonyl-CoA; Palmitoyl-CoA; Acyl-[acyl-carrier protein]; Acyl-carrier protein; Hexadecanoic acid; Malonate; Long-chain fatty acid; 3-Oxoacyl-[acyl-carrier protein]; trans-2,3-Dehydroacyl-[acyl-carrier protein]; (9Z)-Octadecenoic acid; Oleoyl-[acyl-carrier protein]; Malonyl-[acyl-carrier protein]; (3R)-3-Hydroxyacyl-[acyl-carrier protein]; Octadecanoic acid; Decanoic acid; Dodecanoic acid; Long-chain acyl-CoA; Acetyl-[acyl-carrier protein]; Octadecanoyl-[acyl-carrier protein]; cis-Dec-3-enoyl-[acp]; But-2-enoyl-[acyl-carrier protein]; (3R)-3-Hydroxybutanoyl-[acyl-carrier protein]; (3R)-3-Hydroxydecanoyl-[acyl-carrier protein]; (3R)-3-Hydroxyoctanoyl-[acyl-carrier protein]; (3R)-3-Hydroxypalmitoyl-[acyl-carrier protein]; (3R)-3-Hydroxytetradecanoyl-[acyl-carrier protein]; Dodecanoyl-[acyl-carrier protein]; Acetoacetyl-[acp]; Butyryl-[acp]; 3-Oxohexanoyl-[acp]; (3R)-3-Hydroxyhexanoyl-[acyl-carrier protein]; trans-Hex-2-enoyl-[acp]; Hexanoyl-[acp]; 3-Oxooctanoyl-[acp]; trans-Oct-2-enoyl-[acp]; Octanoyl-[acp]; 3-Oxodecanoyl-[acp]; trans-Dec-2-enoyl-[acp]; Decanoyl-[acp]; 3-Oxododecanoyl-[acp]; (3R)-3-Hydroxydodecanoyl-[acyl-carrier protein]; trans-Dodec-2-enoyl-[acp]; 3-Oxotetradecanoyl-[acp]; trans-Tetradec-2-enoyl-[acp]; Tetradecanoyl-[acp]; 3-Oxohexadecanoyl-[acp]; trans-Hexadec-2-enoyl-[acp]; Hexadecanoyl-[acp]; Octanoic acid; Tetradecanoic acid; (9Z)-Hexadecenoic acid; 3-Oxostearoyl-[acp]; (3R)-3-Hydroxyoctadecanoyl-[acyl-carrier protein]; (2E)-Octadecenoyl-[acp]; Hexadecenoyl-[acyl-carrier protein]; Long-chain acyl-[acyl-carrier protein]; n-7 Unsaturated acyl-[acyl-carrier protein]

Name of this pathway: Fatty acid biosynthesis - Apilactobacillus apinorum
KEGG pathway aapn00061
Class: Metabolism > Lipid metabolism

## Modules complete in this genome
- Fatty acid biosynthesis, initiation (M00082)
- Fatty acid biosynthesis, elongation (M00083)

## Related pathways
- Fatty acid degradation; Glycerolipid metabolism; Glycerophospholipid metabolism; Pyruvate metabolism
